# Chromatin organisation > DNA methylation > RNA-directed DNA methylation (RdDM) pathway > DNA methylation accessory complex (DDR) > component RDM1

Organism: Saccharum spontaneum
Source: MapMan bin assignment (PLAZA 5.0)

Genes assigned to this bin (4):
Sspon.08G0019630-1B Sspon.08G0019630-2D Sspon.08G0005380-1A Sspon.08G0019630-1P

Identifier: 12.5.1.14.3
Parent bin: Chromatin organisation > DNA methylation > RNA-directed DNA methylation (RdDM) pathway > DNA methylation accessory complex (DDR)
